Siroheme biosynthesis in Thermoflexibacter ruber

Class: Porphyrin-containing compound metabolism. Proteins placed by automatic annotation (unreviewed entries).

Sub-pathway: sirohydrochlorin from precorrin-2
Step 1 of 1: precorrin-2 dehydrogenase (EC 1.3.1.76). Genes: SAMN04488541_103425 (A0A1I2ITA1)
  precorrin-2 + NAD(+) = sirohydrochlorin + NADH + 2 H(+) [RHEA:15613]
